Aminoacyl-tRNA biosynthesis - Spirosoma pollinicola
KEGG pathway spir00970
Organism: Spirosoma pollinicola (Prokaryotes > Bacteria > Bacteroidota > Spirosoma)
Derived from the reference map by orthology, which does not show that the pathway is active here.
Class: Genetic Information Processing > Translation

Reactions
L-Asparaginyl-tRNA(Asn) => L-Aspartyl-tRNA(Asn). L-Asparaginyl-tRNA(Asn) + L-Glutamate + Orthophosphate + ADP <=> L-Aspartyl-tRNA(Asn) + L-Glutamine + ATP + H2O (R04212, EC 6.3.5.6). Catalysed by aspartyl-tRNA(Asn)/glutamyl-tRNA(Gln) amidotransferase subunit A: gatA (CWM47_04770); aspartyl-tRNA(Asn)/glutamyl-tRNA(Gln) amidotransferase subunit B: gatB (CWM47_27440).
Glutaminyl-tRNA => L-Glutamyl-tRNA(Gln). Glutaminyl-tRNA + L-Glutamate + Orthophosphate + ADP <=> L-Glutamyl-tRNA(Gln) + L-Glutamine + ATP + H2O (R03905, EC 6.3.5.7). Catalysed by aspartyl-tRNA(Asn)/glutamyl-tRNA(Gln) amidotransferase subunit A: gatA; aspartyl-tRNA(Asn)/glutamyl-tRNA(Gln) amidotransferase subunit B: gatB.
L-Glutamate => L-Glutamyl-tRNA(Glu). tRNA(Glu) + L-Glutamate + ATP <=> L-Glutamyl-tRNA(Glu) + Diphosphate + AMP (R05578, EC 6.1.1.17). Catalysed by glutamyl-tRNA synthetase: CWM47_26560.

Other genes on the map
CWM47_02245: tRNA-Ala [K14218]
CWM47_37155: tRNA-Ala [K14218]
CWM47_02445: tRNA-Arg [K14219]
CWM47_16205: tRNA-Arg [K14219]
CWM47_16695: tRNA-Arg [K14219]
CWM47_18275: tRNA-Arg [K14219]
CWM47_29145: tRNA-Asn [K14220]
CWM47_17800: tRNA-Asp [K14221]
CWM47_15270: tRNA-Cys [K14222]
CWM47_26075: tRNA-Gln [K14223]
CWM47_07700: tRNA-Glu [K14224]
CWM47_04830: tRNA-Gly [K14225]
CWM47_16280: tRNA-Gly [K14225]
CWM47_16410: tRNA-Gly [K14225]
CWM47_14770: tRNA-His [K14226]
CWM47_37150: tRNA-Ile [K14227]
CWM47_01730: tRNA-Leu [K14228]
CWM47_03285: tRNA-Leu [K14228]
CWM47_16405: tRNA-Leu [K14228]
CWM47_19770: tRNA-Leu [K14228]
CWM47_33620: tRNA-Leu [K14228]
CWM47_03275: tRNA-Lys [K14229]
CWM47_04465: tRNA-Lys [K14229]
CWM47_08010: tRNA-Lys [K14229]
CWM47_14735: tRNA-Met [K14230]
CWM47_24210: tRNA-Met [K14230]
CWM47_29315: tRNA-Met [K14230]
CWM47_10325: tRNA-Phe [K14231]
CWM47_00010: tRNA-Pro [K14232]
CWM47_11475: tRNA-Pro [K14232]
CWM47_00015: tRNA-Ser [K14233]
CWM47_13370: tRNA-Ser [K14233]
CWM47_33755: tRNA-Ser [K14233]
CWM47_33760: tRNA-Ser [K14233]
CWM47_04835: tRNA-Thr [K14234]
CWM47_05670: tRNA-Thr [K14234]
CWM47_25930: tRNA-Thr [K14234]
CWM47_04845: tRNA-Trp [K14235]
CWM47_04825: tRNA-Tyr [K14236]
CWM47_24175: tRNA-Val [K14237]
CWM47_33675: tRNA-Val [K14237]
CWM47_10855: Asp-tRNA(Asn)/Glu-tRNA(Gln) amidotransferase GatCAB subunit
